MapMan bin: Solute transport > primary active transport > ABC superfamily > ABC2 family > subfamily ABCG transporter
Species: Solanum lycopersicum
Database: MapMan bin assignment (MapMan store resource 539)
Identifier: 24.1.3.2.2
Parent bin: Solute transport > primary active transport > ABC superfamily > ABC2 family

Genes assigned to this bin (55):
- ABCG10 (ABC transporter G family member 10)
- ABCG11 (ABC transporter G family member 11)
- ABCG12 (ABC transporter G family member 12)
- ABCG13 (ABC transporter G family member 13)
- ABCG14 (ABC transporter G family member 14)
- ABCG15 (ABC transporter G family member 15)
- ABCG18 (ABC transporter G family member 18)
- ABCG19 (ABC transporter G family member 19)
- ABCG20 (ABC transporter G family member 20)
- ABCG22 (ABC transporter G family member 22)
- ABCG23 (ABC transporter G family member 23)
- ABCG25 (ABC transporter G family member 25)
- ABCG26 (ABC transporter G family member 26)
- ABCG27 (ABC transporter G family member 27)
- ABCG28 (ABC transporter G family member 28)
- ABCG3 (ABC transporter G family member 3)
- ABCG33 (ABC transporter G family member 33)
- ABCG34 (ABC transporter G family member 34)
- ABCG35 (ABC transporter G family member 35)
- ABCG36 (ABC transporter G family member 36)
- ABCG37 (ABC transporter G family member 37)
- ABCG39 (ABC transporter G family member 39)
- ABCG4 (ABC transporter G family member 4)
- ABCG40 (ABC transporter G family member 40)
- ABCG41 (ABC transporter G family member 41)
- ABCG42 (ABC transporter G family member 42)
- ABCG43 (ABC transporter G family member 43)
- ABCG44 (ABC transporter G family member 44)
- ABCG45 (ABC transporter G family member 45)
- ABCG46 (ABC transporter G family member 46)
- ABCG47 (ABC transporter G family member 47)
- ABCG48 (ABC transporter G family member 48)
- ABCG49 (ABC transporter G family member 49)
- ABCG5 (ABC transporter G family member 5)
- ABCG50 (ABC transporter G family member 50)
- ABCG52 (ABC transporter G family member 52)
- ABCG53 (ABC transporter G family member 53)
- ABCG54 (ABC transporter G family member 54)
- ABCG6 (ABC transporter G family member 6)
- ABCG60 (ABC transporter G family member 60)
- ABCG62 (ABC transporter G family member 62)
- ABCG67 (ABC transporter G family member 67)
- ABCG7 (ABC transporter G family member 7)
- ABCG8 (ABC transporter G family member 8)
- ABCG9 (ABC transporter G family member 9)
- LOC101260938 (pleiotropic drug resistance protein 1-like)
- Solyc01g006720
- Solyc04g025170
- Solyc08g005580
- Solyc11g067000
- Solyc11g069820
- Solyc12g013630
- Solyc12g013640
- Solyc12g019620
- Solyc12g019640
